Phenylalanine, tyrosine and tryptophan biosynthesis - Polystyrenella longa
KEGG pathway plon00400
Organism: Polystyrenella longa (Prokaryotes > Bacteria > Planctomycetota > Polystyrenella)
Genes are placed on KEGG's reference pathway by orthology. The organism may not use every step.
Only part of this genome's gene assignments is listed here.
Class: Metabolism > Amino acid metabolism

## Shikimate pathway, phosphoenolpyruvate + erythrose-4P => chorismate (module M00022, complete in this genome)
1) Phosphoenolpyruvate + D-Erythrose 4-phosphate => 2-Dehydro-3-deoxy-D-arabino-heptonate 7-phosphate. Phosphoenolpyruvate + D-Erythrose 4-phosphate + H2O <=> 2-Dehydro-3-deoxy-D-arabino-heptonate 7-phosphate + Orthophosphate (R01826, EC 2.5.1.54). Catalysed by 3-deoxy-7-phosphoheptulonate synthase: aroF_1 (Pla110_14670); 3-deoxy-7-phosphoheptulonate synthase: aroF_2 (Pla110_32560).
2) 2-Dehydro-3-deoxy-D-arabino-heptonate 7-phosphate => 3-Dehydroquinate. 2-Dehydro-3-deoxy-D-arabino-heptonate 7-phosphate <=> 3-Dehydroquinate + Orthophosphate (R03083, EC 4.2.3.4). Catalysed by 3-dehydroquinate synthase: aroB (Pla110_39070).
3) 3-Dehydroquinate <=> 3-Dehydroshikimate. 3-Dehydroquinate <=> 3-Dehydroshikimate + H2O (R03084, EC 4.2.1.10). Catalysed by 3-dehydroquinate dehydratase / shikimate dehydrogenase: Pla110_05100, aroE_1 (Pla110_12930).
4) 3-Dehydroshikimate <=> Shikimate. Shikimate + NADP+ <=> 3-Dehydroshikimate + NADPH + H+ (R02413, EC 1.1.1.25). Catalysed by 3-dehydroquinate dehydratase / shikimate dehydrogenase: Pla110_05100, aroE_1.
5) Shikimate => Shikimate 3-phosphate. ATP + Shikimate <=> ADP + Shikimate 3-phosphate (R02412, EC 2.7.1.71). Catalysed by shikimate kinase: aroL (Pla110_12920).
6) Shikimate 3-phosphate <=> 5-O-(1-Carboxyvinyl)-3-phosphoshikimate. Phosphoenolpyruvate + Shikimate 3-phosphate <=> Orthophosphate + 5-O-(1-Carboxyvinyl)-3-phosphoshikimate (R03460, EC 2.5.1.19). Catalysed by 3-phosphoshikimate 1-carboxyvinyltransferase: aroA (Pla110_32070).
7) 5-O-(1-Carboxyvinyl)-3-phosphoshikimate => Chorismate. 5-O-(1-Carboxyvinyl)-3-phosphoshikimate <=> Chorismate + Orthophosphate (R01714, EC 4.2.3.5). Catalysed by chorismate synthase: aroC (Pla110_36850).

## Tryptophan biosynthesis, chorismate => tryptophan (module M00023, partly present)
1) Chorismate => Anthranilate. Chorismate + Ammonia <=> Anthranilate + Pyruvate + H2O (R00985, EC 4.1.3.27). Catalysed by anthranilate synthase component I: trpE (Pla110_44830). Alternatively: Chorismate + L-Glutamine <=> Anthranilate + Pyruvate + L-Glutamate (R00986, EC 4.1.3.27). Catalysed by anthranilate synthase component I: trpE.
2) Anthranilate <=> N-(5-Phospho-D-ribosyl)anthranilate. N-(5-Phospho-D-ribosyl)anthranilate + Diphosphate <=> Anthranilate + 5-Phospho-alpha-D-ribose 1-diphosphate (R01073, EC 2.4.2.18). Catalysed by anthranilate phosphoribosyltransferase: trpD (Pla110_26080).
3) N-(5-Phospho-D-ribosyl)anthranilate <=> 1-(2-Carboxyphenylamino)-1-deoxy-D-ribulose 5-phosphate (R03509, EC 5.3.1.24). Catalysed by phosphoribosylanthranilate isomerase: trpF (Pla110_45720).
4) 1-(2-Carboxyphenylamino)-1-deoxy-D-ribulose 5-phosphate <=> Indoleglycerol phosphate. 1-(2-Carboxyphenylamino)-1-deoxy-D-ribulose 5-phosphate <=> Indoleglycerol phosphate + CO2 + H2O (R03508, EC 4.1.1.48). Catalysed by indole-3-glycerol phosphate synthase: trpC (Pla110_12330).
5) Indoleglycerol phosphate <=> L-Tryptophan. L-Serine + Indoleglycerol phosphate <=> L-Tryptophan + D-Glyceraldehyde 3-phosphate + H2O (R02722, EC 4.2.1.20). Catalysed by tryptophan synthase alpha chain: trpA (Pla110_35320); tryptophan synthase beta chain: trpB (Pla110_35310).

## Phenylalanine biosynthesis, chorismate => phenylpyruvate => phenylalanine (module M00024, partly present)
1) Chorismate <=> Prephenate (R01715, EC 5.4.99.5). Catalysed by chorismate mutase: aroH (Pla110_15300); chorismate mutase / prephenate dehydratase: pheA (Pla110_15570).
2) Prephenate => Phenylpyruvate. Prephenate <=> Phenylpyruvate + H2O + CO2 (R01373, EC 4.2.1.51). Catalysed by chorismate mutase / prephenate dehydratase: pheA.
3) Phenylpyruvate <=> L-Phenylalanine. L-Phenylalanine + 2-Oxoglutarate <=> Phenylpyruvate + L-Glutamate (R00694, EC 2.6.1.1, 2.6.1.9). Catalysed by aspartate aminotransferase: Pla110_38310; histidinol-phosphate aminotransferase: hisC (Pla110_46280).

## Further reactions
- 3-(4-Hydroxyphenyl)pyruvate <=> L-Tyrosine. L-Tyrosine + 2-Oxoglutarate <=> 3-(4-Hydroxyphenyl)pyruvate + L-Glutamate (R00734, EC 2.6.1.1, 2.6.1.9). Catalysed by aspartate aminotransferase: Pla110_38310; histidinol-phosphate aminotransferase: hisC.
- L-Arogenate => L-Phenylalanine. L-Arogenate <=> L-Phenylalanine + H2O + CO2 (R00691, EC 4.2.1.51). Catalysed by chorismate mutase / prephenate dehydratase: pheA.
- Indoleglycerol phosphate <=> Indole. Indoleglycerol phosphate <=> Indole + D-Glyceraldehyde 3-phosphate (R02340, EC 4.2.1.20). Catalysed by tryptophan synthase alpha chain: trpA; tryptophan synthase beta chain: trpB.
- Indole => L-Tryptophan. L-Serine + Indole <=> L-Tryptophan + H2O (R00674, EC 4.2.1.20). Catalysed by tryptophan synthase alpha chain: trpA; tryptophan synthase beta chain: trpB.

## Modules complete in this genome
- Shikimate pathway, phosphoenolpyruvate + erythrose-4P => chorismate (M00022)
